Purine nucleoside salvage in Aliiroseovarius sediminilitoris

Class: Purine metabolism. Proteins placed by automatic annotation (unreviewed entries).

Other members. Genes: SAMN05444851_1209 (A0A1I0NYZ4)
